EMBL GEMs Streptobacillus felis 131000547: Nucleotides and nucleic acids
Organism: Streptobacillus felis 131000547
5 reactions and 2 genes.
The model file names no subsystems; reactions are grouped by the subsystem or pathway that their identifiers have in BiGG, VMH, KEGG or MetaCyc, so a group may be only a fragment of its pathway.

reaction | equation | compartment | EC | gene rule | PMID
3NUCLE1: 3  nucleotidase  3  AMP | H2O + 3'-AMP -> Adenosine + Phosphate | cytosol | 3.1.3.6 | WP_067322046.1 | -
3NUCLE2: 3  nucleotidase  3  UMP | H2O + 3'-UMP -> Phosphate + Uridine | cytosol | 3.1.3.6 | WP_067322046.1 | -
3NUCLE3: 3  nucleotidase  3  cMP | H2O + 3'-cmp -> Cytidine + Phosphate | cytosol | 3.1.3.6 | WP_067322046.1 | -
3NUCLE4: 3  nucleotidase  guanosine 3  phosphate | H2O + 3'-GMP -> Guanosine + Phosphate | cytosol | 3.1.3.6 | WP_067322046.1 | -
ADADir: Deoxycytidine kinase | ATP + Deoxycytidine -> ADP + DCMP + H+ | cytosol | 2.7.1.145, 2.7.1.213, 2.7.1.74 | WP_067320320.1 | -

Genes: WP_067322046.1, WP_067320320.1